Organism: Schrenkiella parvula
Source: MapMan bin assignment (PLAZA 5.0)

Component (1):
Sp5g16560

Component (1):
Sp5g10010

Component HOS15 (1):
Sp2g29340

MapMan bin: Chromatin organisation > post-translational histone modification > histone deacetylation > HD1 histone deacetylase family > class-I histone deacetylase activities > HDA9-PWR deacetylation complex
Identifier: 12.3.2.1.1.1
Parent bin: Chromatin organisation > post-translational histone modification > histone deacetylation > HD1 histone deacetylase family > class-I histone deacetylase activities
Child terms with annotated genes: Chromatin organisation > post-translational histone modification > histone deacetylation > HD1 histone deacetylase family > class-I histone deacetylase activities > HDA9-PWR deacetylation complex > deacetylase component HDA9 (1); Chromatin organisation > post-translational histone modification > histone deacetylation > HD1 histone deacetylase family > class-I histone deacetylase activities > HDA9-PWR deacetylation complex > component PWR (1); Chromatin organisation > post-translational histone modification > histone deacetylation > HD1 histone deacetylase family > class-I histone deacetylase activities > HDA9-PWR deacetylation complex > component HOS15 (1)
